Organism: Digitaria exilis
Source: MapMan bin assignment (PLAZA 5.0)

Genes assigned to this bin (4):
Dexi1A01G0021350 Dexi9A01G0033850 Dexi9B01G0032660 Dexi1B01G0019890

MapMan bin: Protein homeostasis > ubiquitin-proteasome system > 26S proteasome > 20S core particle > alpha-type components > component alpha type-2
Identifier: 19.2.5.1.1.2
Parent bin: Protein homeostasis > ubiquitin-proteasome system > 26S proteasome > 20S core particle > alpha-type components
